Organism: Streptomyces hoynatensis. Proteins placed by automatic annotation (unreviewed entries).

Sub-pathway: (R)-pantoate from 3-methyl-2-oxobutanoate
Step 1 of 2: 3-methyl-2-oxobutanoate hydroxymethyltransferase (EC 2.1.2.11). Genes: panB (D7294_05755, A0A3A9ZC84)
  (6R)-5,10-methylene-5,6,7,8-tetrahydrofolate + 3-methyl-2-oxobutanoate + H2O = 2-dehydropantoate + (6S)-5,6,7,8-tetrahydrofolate [RHEA:11824]
Step 2 of 2: 2-dehydropantoate 2-reductase (EC 1.1.1.169). Genes: D7294_27620 (A0A3A9YMQ4)
  (R)-pantoate + NADP(+) = 2-dehydropantoate + NADPH + H(+) [RHEA:16233]

Sub-pathway: beta-alanine from L-aspartate
Step 1 of 1: aspartate 1-decarboxylase (EC 4.1.1.11). Genes: panD (D7294_26125, A0A3A9YPD3)
  L-aspartate + H(+) = beta-alanine + CO2 [RHEA:19497]

Sub-pathway: (R)-pantothenate from (R)-pantoate and beta-alanine
Step 1 of 1: pantoate--beta-alanine ligase (AMP-forming) (EC 6.3.2.1). Genes: panC (D7294_10455, A0A3A9Z3T6)
  (R)-pantoate + beta-alanine + ATP = (R)-pantothenate + AMP + diphosphate + H(+) [RHEA:10912]

Pathway: (R)-pantothenate biosynthesis (cofactor biosynthesis) in Streptomyces hoynatensis.
